Organism: Winogradskyella eximia. Proteins placed by automatic annotation (unreviewed entries).

Sub-pathway: (S)-tetrahydrodipicolinate from L-aspartate
Step 1 of 4: aspartate kinase (EC 2.7.2.4). Genes: DFQ10_103205 (A0A3D9H4S0)
  L-aspartate + ATP = 4-phospho-L-aspartate + ADP [RHEA:23776]
Step 1 of 4: aspartate kinase (EC 2.7.2.4); homoserine dehydrogenase (EC 1.1.1.3). Genes: DFQ10_102321 (A0A3D9H7K0)
  L-aspartate + ATP = 4-phospho-L-aspartate + ADP [RHEA:23776]
  L-homoserine + NAD(+) = L-aspartate 4-semialdehyde + NADH + H(+) [RHEA:15757]
  L-homoserine + NADP(+) = L-aspartate 4-semialdehyde + NADPH + H(+) [RHEA:15761]
Step 2 of 4: aspartate-semialdehyde dehydrogenase (EC 1.2.1.11). Genes: asd (DFQ10_10144, A0A3D9HB89)
  L-aspartate 4-semialdehyde + phosphate + NADP(+) = 4-phospho-L-aspartate + NADPH + H(+) [RHEA:24284]
Step 3 of 4: 4-hydroxy-tetrahydrodipicolinate synthase (EC 4.3.3.7). Genes: dapA (DFQ10_11054, A0A3D9GRB8)
  L-aspartate 4-semialdehyde + pyruvate = (2S,4S)-4-hydroxy-2,3,4,5-tetrahydrodipicolinate + H2O + H(+) [RHEA:34171]
Step 4 of 4: 4-hydroxy-tetrahydrodipicolinate reductase (EC 1.17.1.8). Genes: dapB (DFQ10_107232, A0A3D9H0L4)
  (S)-2,3,4,5-tetrahydrodipicolinate + NAD(+) + H2O = (2S,4S)-4-hydroxy-2,3,4,5-tetrahydrodipicolinate + NADH + H(+) [RHEA:35323]
  (S)-2,3,4,5-tetrahydrodipicolinate + NADP(+) + H2O = (2S,4S)-4-hydroxy-2,3,4,5-tetrahydrodipicolinate + NADPH + H(+) [RHEA:35331]

Sub-pathway: DL-2,6-diaminopimelate from LL-2,6-diaminopimelate
Step 1 of 1: diaminopimelate epimerase (EC 5.1.1.7). Genes: dapF (DFQ10_11076, A0A3D9GQ21)
  (2S,6S)-2,6-diaminopimelate = meso-2,6-diaminopimelate [RHEA:15393]

Sub-pathway: L-lysine from DL-2,6-diaminopimelate
Step 1 of 1: diaminopimelate decarboxylase (EC 4.1.1.20). Genes: lysA (DFQ10_104173, A0A3D9H3D9)
  meso-2,6-diaminopimelate + H(+) = L-lysine + CO2 [RHEA:15101]

Pathway: L-lysine biosynthesis via DAP pathway (amino-acid biosynthesis) in Winogradskyella eximia.
